Pathway: Secondary bile acid biosynthesis - Shewanella woodyi
KEGG pathway swd00121
Organism: Shewanella woodyi (Prokaryotes > Bacteria > other Gammaproteobacteria > Shewanella)
The steps and any description are KEGG's general ones. This genome's genes are matched to them by orthology.
Class: Metabolism > Lipid metabolism

The secondary bile acids are derived from the primary bile acids by the enzymatic action of intestinal bacteria through the process of deconjugation and dehydroxylation. The secondary bile acids in humans include deoxycholic acid and lithocholic acid, formed from the 7alpha-dehydroxylation of cholic acid and chenodeoxycholic acid, respectively.

Genes
Swoo_2365: Choloylglycine hydrolase [K01442; EC 3.5.1.24]

Compounds on the reference map, across all species
Cholic acid; Glycocholate; Chenodeoxycholate; Lithocholic acid; Deoxycholic acid; Taurocholate; Chenodeoxycholoyl-CoA; Taurochenodeoxycholate; Glycochenodeoxycholate; Ursodiol; Murideoxycholate; Hyodeoxycholate; Ursocholate; 12-Epideoxycholic acid; alpha-Muricholate; Hyocholate; Vulpecholate; alpha-Phocaecholic acid; beta-Phocaecholate; Bitocholate; Isolithocholate; Isochenodeoxycholate; Isoursodeoxycholate; Allochenodeoxycholate; Avicholate; Haemulcholate; Allodeoxycholate; Ursodeoxycholoyl-CoA; beta-Muricholate; omega-Muricholate; Allocholic acid; 3beta,12alpha-Dihydroxy-5beta-cholanoate; Alloavicholate; Avideoxycholate; Cygnocholate; Lithocholoyl-CoA
